One subsystem of EMBL GEMs Mycoplasma cloacale ATCC 35276, a genome-scale metabolic model of Mycoplasma cloacale ATCC 35276: 36 reactions and 4 genes.
The model file names no subsystems; reactions are grouped by the subsystem or pathway that their identifiers have in BiGG, VMH, KEGG or MetaCyc, so a group may be only a fragment of its pathway.

- 3'-AMP [extracellular space] + H+ [extracellular space] <=> H+ [cytosol] + 3'-AMP [cytosol]. 3  AMP transport inout via proton symport, no gene assigned.
- 4-Aminobenzoate [extracellular space] <=> 4-Aminobenzoate [cytosol]. 4 aminobenzoate extracellular to cytosol, no gene assigned.
- ATP [cytosol] + H2O [cytosol] + L-Alanine [extracellular space] => ADP [cytosol] + L-Alanine [cytosol] + H+ [cytosol] + Phosphate [cytosol]. L-alanine transport via ABC system, no gene assigned.
- L-Aspartate [extracellular space] + H+ [extracellular space] <=> L-Aspartate [cytosol] + H+ [cytosol]. L aspartate reversible transport via proton symport, no gene assigned.
- ATP [cytosol] + Calcium [cytosol] + H2O [cytosol] => ADP [cytosol] + H+ [cytosol] + Phosphate [cytosol] + Calcium [extracellular space]. Calcium efflux  via ABC system (EC 3.6.3, 3.6.3.8), encoded by WP_029330760.1.
- H+ [cytosol] + 2 Chloride [extracellular space] <=> 2 Chloride [cytosol] + H+ [extracellular space]. Chloride transport via proton antiport (2:1) (periplasm), no gene assigned.
- CMP [extracellular space] + H+ [extracellular space] <=> CMP [cytosol] + H+ [cytosol]. CMP transport inout via proton symport, no gene assigned.
- ATP [cytosol] + H2O [cytosol] + Co2+ [extracellular space] => ADP [cytosol] + Co2+ [cytosol] + H+ [cytosol] + Phosphate [cytosol]. Cobalt transport via ABC system, encoded by WP_029330250.1 and WP_029330252.1 and WP_029330254.1.
- Coenzyme A [extracellular space] <=> Coenzyme A [cytosol]. COAt, no gene assigned.
- ATP [cytosol] + H2O [cytosol] + Cu2+ [extracellular space] => ADP [cytosol] + Cu2+ [cytosol] + H+ [cytosol] + Phosphate [cytosol]. Copper transport via ABC system (EC 3.6.3.4), no gene assigned.
- D-Alanine [extracellular space] + H+ [extracellular space] <=> D-Alanine [cytosol] + H+ [cytosol]. D-alanine transport via proton symport, no gene assigned.
- Dodecanoate (n-C12:0) [periplasm] + H+ [periplasm] => Dodecanoate (n-C12:0) [cytosol] + H+ [cytosol]. Dodecanoate transport via proton symport, no gene assigned.
- ATP [cytosol] + H2O [cytosol] + Cys-Gly [extracellular space] => ADP [cytosol] + Cys-Gly [cytosol] + H+ [cytosol] + Phosphate [cytosol]. Dipeptide transport via ABC system  cgly, no gene assigned.
- Fe3+ [extracellular space] => Fe3+ [cytosol]. Ferric iron uptake, plasma membrane, no gene assigned.
- H+ [extracellular space] + Folate [extracellular space] <=> H+ [cytosol] + Folate [cytosol]. Folate transport via proton simport, no gene assigned.
- Phosphoenolpyruvate [cytosol] + Galactitol [extracellular space] => Galactitol 1-phosphate [cytosol] + Pyruvate [cytosol]. Galactitol transport via PEP:Pyr PTS, no gene assigned.
- ATP [cytosol] + H2O [cytosol] + L-Glutamine [extracellular space] => ADP [cytosol] + L-Glutamine [cytosol] + H+ [cytosol] + Phosphate [cytosol]. L-glutamine transport via ABC system (EC 3.6.3.21), no gene assigned.
- L-Glutamate [extracellular space] + Sodium [extracellular space] => L-Glutamate [cytosol] + Sodium [cytosol]. Na+/glutamate symport, no gene assigned.
- H+ [extracellular space] + Hexadecanoate (n-C16:0) [extracellular space] => H+ [cytosol] + Hexadecanoate (n-C16:0) [cytosol]. Hexadecanoate transport via proton symport, no gene assigned.
- H+ [periplasm] + Hexadecanoate (n-C16:0) [periplasm] => H+ [cytosol] + Hexadecanoate (n-C16:0) [cytosol]. Hexadecanoate transport via proton symport, no gene assigned.
- H+ [extracellular space] + Magnesium [extracellular space] + Isocitrate [extracellular space] => H+ [cytosol] + Isocitrate [cytosol] + Magnesium [cytosol]. Isocitrate transport in via Mg complex, no gene assigned.
- H+ [extracellular space] + L-Isoleucine [extracellular space] <=> H+ [cytosol] + L-Isoleucine [cytosol]. L isoleucine reversible transport via proton symport, no gene assigned.
- H+ [extracellular space] + L-Leucine [extracellular space] <=> H+ [cytosol] + L-Leucine [cytosol]. L leucine reversible transport via proton symport, no gene assigned.
- ATP [cytosol] + H2O [cytosol] + Mn2+ [extracellular space] => ADP [cytosol] + H+ [cytosol] + Mn2+ [cytosol] + Phosphate [cytosol]. Manganese transport via ABC system (EC 3.6.3.35), no gene assigned.
- H+ [extracellular space] + Mn2+ [extracellular space] => H+ [cytosol] + Mn2+ [cytosol]. Manganese transport in via proton symport, no gene assigned.
- 3 H+ [cytosol] + H2O [cytosol] + Nicotinamide adenine dinucleotide phosphate - reduced [cytosol] + CO2 [periplasm] + Plastoquinone [periplasm] => Bicarbonate [cytosol] + Nicotinamide adenine dinucleotide phosphate [cytosol] + 3 H+ [periplasm] + Plastoquinol [periplasm]. Active co2 transporter facilitator (periplasm), no gene assigned.
- H+ [extracellular space] + Octadecanoate (n-C18:0) [extracellular space] => H+ [cytosol] + Octadecanoate (n-C18:0) [cytosol]. Octadecanoate transport via proton symport, no gene assigned.
- H+ [periplasm] + Octadecanoate (n-C18:0) [periplasm] => H+ [cytosol] + Octadecanoate (n-C18:0) [cytosol]. Octadecanoate transport via proton symport, no gene assigned.
- H+ [periplasm] + Octadecenoate (n-C18:1) [periplasm] => H+ [cytosol] + Octadecenoate (n-C18:1) [cytosol]. Octadecenoate transport via proton symport, no gene assigned.
- 3 Sodium [extracellular space] + Phosphate [extracellular space] => 3 Sodium [cytosol] + Phosphate [cytosol]. Phosphate transport in/out via three Na+ symporter, no gene assigned.
- H+ [extracellular space] + Riboflavin [extracellular space] => H+ [cytosol] + Riboflavin [cytosol]. Riboflavin transport in via proton symport, no gene assigned.
- N Ribosylnicotinamide C11H15N2O5 [extracellular space] => N Ribosylnicotinamide C11H15N2O5 [periplasm]. Nicotinamide riboside transport into periplasm, no gene assigned.
- N Ribosylnicotinamide C11H15N2O5 [periplasm] => N Ribosylnicotinamide C11H15N2O5 [cytosol]. Nicotinamide riboside transport, no gene assigned.
- H+ [periplasm] + Tetradecanoate (n-C14:0) [periplasm] => H+ [cytosol] + Tetradecanoate (n-C14:0) [cytosol]. Tetradecanoate transport via proton symport, no gene assigned.
- H+ [extracellular space] + L-Valine [extracellular space] <=> H+ [cytosol] + L-Valine [cytosol]. L valine reversible transport via proton symport, no gene assigned.
- ATP [cytosol] + H2O [cytosol] + Zinc [extracellular space] => ADP [cytosol] + H+ [cytosol] + Phosphate [cytosol] + Zinc [cytosol]. Zinc transport via ABC system (EC 3.6.3.5), no gene assigned.

Subsystem: Transport